Organism: Candidatus Pelagibacter ubique HTCC1062. Proteins placed by automatic annotation (unreviewed entries).

Sub-pathway: (S)-tetrahydrodipicolinate from L-aspartate
Step 1 of 4: aspartate kinase (EC 2.7.2.4). Genes: lysC (SAR11_0516, Q4FNA1)
  L-aspartate + ATP = 4-phospho-L-aspartate + ADP [RHEA:23776]
Step 2 of 4: aspartate-semialdehyde dehydrogenase (EC 1.2.1.11). Genes: asd (SAR11_0245, Q4FP22)
  L-aspartate 4-semialdehyde + phosphate + NADP(+) = 4-phospho-L-aspartate + NADPH + H(+) [RHEA:24284]

Sub-pathway: L-lysine from DL-2,6-diaminopimelate
Step 1 of 1: diaminopimelate decarboxylase (EC 4.1.1.20). Genes: lysA (SAR11_0413, Q4FNK5)
  meso-2,6-diaminopimelate + H(+) = L-lysine + CO2 [RHEA:15101]

Pathway: L-lysine biosynthesis via DAP pathway (amino-acid biosynthesis) in Candidatus Pelagibacter ubique HTCC1062.
